Organism: Homo sapiens

Components:
SEC16A (Protein transport protein Sec16A, UniProt O15027)
CLTB (Clathrin light chain B, UniProt P09497)
CLTC (Clathrin heavy chain 1, UniProt Q00610)

hu.MAP: huMAP3_07405.1
Evidence: machine learning method evidence used in automatic assertion (ECO:0008004)

Complex: Predicted complex CLTB-CLTC-SEC16A
Complex Portal accession: CPX-14056